Organism: Lonicera japonica
Source: MapMan bin assignment (PLAZA 5.0)

Genes assigned to this bin (1):
- Lj1A1150T111

MapMan bin: RNA biosynthesis > organelle machinery > RNA polymerase activities > plastid-encoded RNA polymerase (PEP) complex > essential co-factor components > component PAP7/TAC14
Identifier: 15.6.1.2.2.7
Parent bin: RNA biosynthesis > organelle machinery > RNA polymerase activities > plastid-encoded RNA polymerase (PEP) complex > essential co-factor components
